EMBL GEMs Deinococcus puniceus DY1, a genome-scale metabolic model of Deinococcus puniceus DY1: subsystems with one or two reactions
The model file names no subsystems; reactions are grouped by the subsystem or pathway that their identifiers have in BiGG, VMH, KEGG or MetaCyc, so a group may be only a fragment of its pathway.

Benzoate degradation
1. 3-oxoadipyl-CoA thiolase, EC 2.3.1.174
   CoA + 3-Oxoadipyl-CoA => Acetyl-CoA + Succinyl-CoA  (cytosol)
   Genes: WP_064015166.1

Tyrosine metabolism
1. 4 carboxy 2 hydroxymuconate 6 semialdehyde dehydrogenase, EC 1.2.1.60
   H2O + NAD+ + 2-Hydroxy-5-carboxymethylmuconate-Semialdehyde => 2 H+ + NADH + 5-Carboxymethyl-2-hydroxymuconate  (cytosol)
2. 2-hydroxyhepta-2,4-diene-1,7-dioate isomerase
   2-Hydroxyhepta-2-4-dienedioate <=> 2-Oxohept-3-ene-1,7-dioate  (cytosol)
   Genes: WP_064014761.1

Aminosugars metabolism
1. Phosphoacetylglucosamine mutase, EC 5.4.2.3
   N-Acetyl-D-glucosamine 6-phosphate <=> N-Acetyl-D-glucosamine 1-phosphate  (cytosol)
   Genes: WP_064015106.1

Pyruvate Met
1. Acylphosphatase (2), EC 3.6.1.7
   Acetyl phosphate + H2O => Acetate + H+ + Phosphate  (cytosol)
   Genes: WP_064015984.1

Nucleotide Metabolism
1. Adenylate kinase (Inorganic triphosphate), EC 2.7.4.3
   AMP + Inorganic triphosphate <=> ADP + Diphosphate  (cytosol)
   Genes: WP_064015338.1
2. CTP synthase  NH3, EC 6.3.4.2
   ATP + Ammonium + UTP => ADP + CTP + 2 H+ + Phosphate  (cytosol)
   Genes: WP_064015127.1

Thiamine metabolism
1. 4 amino 5 hydroxymethyl 2 methylpyrimidine synthetase
   5-amino-1-(5-phospho-D-ribosyl)imidazole + 2 H+ => 4-Amino-5-hydroxymethyl-2-methylpyrimidine + Glycolaldehyde + Phosphate  (cytosol)

IMP Biosynthesis
1. Phosphoribosylaminoimidazole carboxylase, EC 4.1.1.21
   5-amino-1-(5-phospho-D-ribosyl)imidazole + CO2 <=> 5-amino-1-(5-phospho-D-ribosyl)imidazole-4-carboxylate + H+  (cytosol)
   Genes: WP_064013747.1 and WP_064015782.1

Glycerolipid metabolism
1. Alcohol dehydrogenase  glycerol  NADP, EC 1.1.1.72
   D-Glyceraldehyde + H+ + NADPH => Glycerol + NADP+  (cytosol)
   Genes: WP_064014116.1 or WP_064015945.1
2. D-Glyceraldehyde dehydrogenase, EC 1.2.1.3
   D-Glyceraldehyde + H2O + NAD+ => (R)-Glycerate + 2 H+ + NADH  (cytosol)
   Genes: WP_082869781.1

Tryptophan metabolism
1. Aldehyde dehydrogenase (indole-3-acetaldehyde, NAD), EC 1.2.1.3
   H2O + NAD+ + Indole 3 acetaldehyde => 2 H+ + NADH + Indole 3 acetate  (cytosol)
   Genes: WP_082869781.1
2. Tryptophan transaminase, EC 2.6.1.27
   2-Oxoglutarate + L-Tryptophan <=> L-Glutamate + Indolepyruvate  (cytosol)
   Genes: WP_064013749.1 or WP_064014600.1 or WP_064015970.1

Ubiquinone Biosynthesis
1. S-adenosylmethione:2-demthylmenaquinone methyltransferase (menaquinone 8)
   2-Demethylmenaquinone 8 + S-Adenosyl-L-methionine + H+ => S-Adenosyl-L-homocysteine + Menaquinol 8  (cytosol)
   Genes: WP_064014042.1

Alternate Carbon and Nitrogen source, Amines and Polyamines Metabolism
1. Betaine-aldehyde dehydrogenase, EC 1.2.1.8
   Betaine aldehyde + H2O + NADP+ => Glycine betaine + 2 H+ + NADPH  (cytosol)

Aromatic Compound degradation
1. Benzoylsuccinyl-CoA thiolase
   CoA + 4 H+ + O-Succinylbenzoyl-CoA <=> Succinyl-CoA + Benzoyl-CoA  (cytosol)
2. Succinyl:benzoate CoA transferase
   4 H+ + Succinyl-CoA + Benzoate <=> Succinate + Benzoyl-CoA  (cytosol)

Other Amino Acid Metabolism
1. Choline dehydrogenase, EC 1.1.1.1
   Choline + NAD+ => Betaine aldehyde + H+ + NADH  (cytosol)
   Genes: WP_064014623.1

Other function
1. Choline dehydrogenase  FAD dependent, EC 1.1.99.1
   Choline + FAD => Betaine aldehyde + FADH2  (cytosol)
   Genes: WP_064014163.1

UTP/CTP de novo Synthesis
1. DHORD3, EC 1.3.3.1
   (S)-Dihydroorotate + Menaquinone 6 <=> Orotate + Menaquinol 6  (cytosol)
   Genes: WP_064014162.1

Fatty acid synthesis
1. Fatty acid biosynthesis (n-C16:1)
   2 H+ + Malonyl-[acyl-carrier protein] + Myristoyl-ACP (n-C14:0ACP) + NADPH => Acyl carrier protein + CO2 + H2O + Cis-hexadec-9-enoyl-[acyl-carrier protein] (n-C16:1) + NADP+  (cytosol)
2. Fatty acid biosynthesis (n-C20:0)
   3 H+ + Malonyl-[acyl-carrier protein] + 2 NADPH + Octadecanoyl-ACP (n-C18:0ACP) => Acyl carrier protein + CO2 + H2O + 2 NADP+ + Eicosanoyl-ACP (n-C20:0)  (cytosol)

Fructose and mannose metabolism
1. D Fructose 1 phosphate D glyceraldehyde 3 phosphate lyase, EC 4.1.2.13
   D-Fructose 1-phosphate <=> Dihydroxyacetone phosphate + D-Glyceraldehyde  (cytosol)
   Genes: WP_064013750.1
2. Mannose 1 phosphate guanylyltransferase, EC 2.7.7.13
   GTP + H+ + D-Mannose 1-phosphate => GDP-D-mannose + Diphosphate  (cytosol)
   Genes: WP_064014736.1

One carbon pool by folate
1. Glycine cleavage complex, EC 2.1.2.10
   5,6,7,8-Tetrahydrofolate + S Aminomethyldihydrolipoylprotein => 5,10-Methylenetetrahydrofolate + Ammonium + Dihydrolipolprotein  (cytosol)
   Genes: WP_064015587.1 or (WP_064015587.1 and WP_064015588.1)

Glyoxylate Metabolism
1. Glycolate dehydrogenase (NAD), EC 1.1.1.79
   Glyoxylate + H+ + NADH => Glycolate + NAD+  (cytosol)
   Genes: WP_064014176.1
2. Glycolate dehydrogenase (NADP), EC 1.1.1.79
   Glyoxylate + H+ + NADPH => Glycolate + NADP+  (cytosol)
   Genes: WP_064014176.1

Calvin cycle/Pentose phosphate pathway
1. Glyoxalase I; Ni-dependent, EC 4.4.1.5
   (R)-S-Lactoylglutathione <=> Reduced glutathione + Methylglyoxal  (cytosol)
   Genes: WP_064014118.1

Butanoate metabolism
1. HCO3 equilibration reaction, EC 4.2.1.1
   CO2 + H2O <=> H+ + Bicarbonate  (cytosol)
   Genes: WP_064015761.1 (can also be spontaneous)

Putative Transporters
1. 3-(3-hydroxyphenyl)propionate transport via proton symport, reversible
   3-(3-hydroxy-phenyl)propionate [extracellular space] + H+ [extracellular space] <=> 3-(3-hydroxy-phenyl)propionate [cytosol] + H+ [cytosol]
   Genes: WP_064015074.1

Citrate cycle (TCA cycle)
1. Isocitrate dehydrogenase (NAD), EC 1.1.1.41
   Isocitrate + NAD+ <=> 2-Oxoglutarate + CO2 + NADH  (cytosol)
   Genes: WP_082869791.1

Starch and sucrose metabolism
1. Alpha glucosidase, EC 3.2.1.20
   H2O + Maltose => 2 D-Glucose  (cytosol)
   Genes: WP_064014376.1 or WP_064014610.1

Polyprenyl Metabolism
1. 2C-methyl-D-erythritol 2,4 cyclodiphosphate dehydratase
   2-C-methyl-D-erythritol 2,4-cyclodiphosphate + H+ => 1-hydroxy-2-methyl-2-(E)-butenyl 4-diphosphate + H2O  (cytosol)
   Genes: WP_064014235.1

Terpenoid backbone biosynthesis
1. 2C-methyl-D-erythritol 2,4 cyclodiphosphate dehydratase
   2-C-methyl-D-erythritol 2,4-cyclodiphosphate + NADPH => 1-hydroxy-2-methyl-2-(E)-butenyl 4-diphosphate + H2O + NADP+  (cytosol)
   Genes: WP_064014235.1

Inositol phosphate metabolism
1. Myo Inositol 1 phosphate synthase, EC 5.5.1.4
   D-Glucose 6-phosphate => 1D-myo-Inositol 1-phosphate  (cytosol)

Other
1. Ammomnium proton dissociation
   H+ + Ammonia <=> Ammonium  (cytosol)
   Genes: none (spontaneous)

NAD Metabolism
1. Purine nucleoside phosphorylase, EC 2.4.2.1
   Phosphate + N Ribosylnicotinamide C11H15N2O5 <=> H+ + Nicotinamide + Alpha-D-Ribose 1-phosphate  (cytosol)
   Genes: WP_064014792.1
2. NMN synthetase, EC 2.4.2.12
   H+ + Nicotinamide + 5-Phospho-alpha-D-ribose 1-diphosphate => NMN + Diphosphate  (cytosol)
   Genes: WP_064015281.1

Biomass and maintenance functions
1. Nucleoside-triphosphatase (ATP), EC 3.6.4.9
   ATP + H2O => ADP + H+ + Phosphate  (cytosol)
   Genes: WP_064013760.1 or WP_082869609.1
2. ATP maintenance requirement, EC 3.6.1.15, 3.6.1.3, 3.6.1.5
   ATP + H2O => ADP + H+ + Phosphate  (cytosol)
   Genes: none (spontaneous)

Aromatic Acid Breakdown
1. Phenylacetic acid transport via outer membrane porin
   Phenylacetic acid [extracellular space] <=> Phenylacetic acid [periplasm]
   Genes: WP_082869807.1

Gluconeogenesis
1. Pyruvate dehydrogenase (lipoamide), EC 1.2.4.1
   H+ + Pyruvate + Lipoamide => CO2 + S-Acetyldihydrolipoamide  (cytosol)
   Genes: WP_064015225.1
2. Pyruvate dehydrogenase (dihydrolipoamide) reversible, EC 2.3.1.12
   CoA + S-Acetyldihydrolipoamide <=> Acetyl-CoA + Dihydrolipoamide  (cytosol)
   Genes: WP_064015224.1

Propanoate metabolism
1. Propionyl-CoA carboxylase, EC 6.4.1.3
   ATP + Bicarbonate + Propanoyl-CoA => ADP + H+ + (S)-Methylmalonyl-CoA + Phosphate  (cytosol)
   Genes: WP_064015418.1

Respiration
1. Polyphosphate kinase
   ATP + Diphosphate => ADP + Inorganic triphosphate  (cytosol)
   Genes: WP_064013507.1 or WP_064015366.1
2. Polyphosphate kinase
   ATP + Phosphate => ADP + Diphosphate  (cytosol)
   Genes: WP_064013507.1 or WP_064015366.1

CoA Biosynthesis
1. 4'-Phosphopantothenate:L-cysteine ligase, EC 6.3.2.5
   D-4'-Phosphopantothenate + ATP + L-Cysteine => N-((R)-4-Phosphopantothenoyl)-L-cysteine + AMP + H+ + Diphosphate  (cytosol)
   Genes: WP_082869588.1

Vitamin B6 metabolism
1. Pyridoxine oxidase, EC 1.4.3.5
   O2 + Pyridoxine => Hydrogen peroxide + Pyridoxal  (cytosol)
   Genes: WP_064015575.1

ATP-driven transport
1. Raffinose transport via ABC system (import)
   ATP [cytosol] + H2O [cytosol] + Raffinose [extracellular space] => ADP [cytosol] + H+ [cytosol] + Phosphate [cytosol] + Raffinose [cytosol]
   Genes: WP_064014794.1 and WP_064014795.1 and WP_082869720.1
2. L-threonine transport via ABC system
   ATP [cytosol] + H2O [cytosol] + L-Threonine [extracellular space] => ADP [cytosol] + H+ [cytosol] + Phosphate [cytosol] + L-Threonine [cytosol]
   Genes: WP_064014299.1 and WP_064014301.1 and WP_064015062.1 and WP_064015064.1 and WP_082869672.1

Pentose and glucuronate interconversions
1. Ribitol transport in via proton symporter
   H+ [extracellular space] + Ribitol [extracellular space] => H+ [cytosol] + Ribitol [cytosol]
2. Ribitol dehydrogenase, EC 1.1.1.56
   NAD+ + Ribitol <=> H+ + NADH + D-Ribulose  (cytosol)
   Genes: WP_064013502.1

Cofactor Metabolism
1. SHCHCS
   Isochorismate + Succinic semialdehyde => 2-Succinyl-6-hydroxy-2,4-cyclohexadiene-1-carboxylate + Pyruvate  (cytosol)

Glycogen and sucrose metabolism
1. Sucrose phosphate synthase, EC 2.4.1.14
   D-Fructose 6-phosphate + UDPglucose => H+ + Sucrose 6-phosphate + UDP  (cytosol)
   Genes: WP_064014737.1

Alanine, aspartate and glutamate metabolism
1. Serine-pyruvate aminotransferase, EC 2.6.1.51
   Pyruvate + L-Serine <=> L-Alanine + Hydroxypyruvate  (cytosol)
   Genes: WP_064014048.1

Oxidoreduction of electron transfer metabolites
1. Succinyl-coA reductase (NADPH), EC 1.2.1.76
   H+ + NADPH + Succinyl-CoA <=> CoA + NADP+ + Succinic semialdehyde  (cytosol)

Lipopolysaccharide biosynthesis
1. DTDP-4-dehydrorhamnose reductase, EC 1.1.1.133
   DTDP-L-rhamnose + NADP+ <=> DTDP-4-dehydro-6-deoxy-L-mannose + H+ + NADPH  (cytosol)

Cofactor and Prosthetic Group Metabolism
1. Hydrogen peroxide reductase (thioredoxin), EC 1.11.1.16
   Hydrogen peroxide + Reduced thioredoxin => 2 H2O + Oxidized thioredoxin  (cytosol)
   Genes: (WP_064014976.1 and WP_064015895.1) or (WP_064015333.1 and WP_064015895.1)

Aminosugar metabolism
1. UDP-N-acetyl-D-glucosamine 2-epimerase (Hydrolysis), EC 5.1.3.7
   H2O + UDP-N-acetyl-D-glucosamine => N-Acetyl-D-mannosamine + H+ + UDP  (cytosol)
   Genes: WP_064014758.1